# RNA processing > RNA 3'-end processing > mRNA polyadenylation > Cleavage and Polyadenylation Specificity Factor (CPSF) complex > ubiquitin ligase component PQT3/MPE1

Organism: Actinidia chinensis
Source: MapMan bin assignment (PLAZA 5.0)

Genes assigned to this bin (2):
- Actinidia02147
- Actinidia14412

Identifier: 16.3.1.2.8
Parent bin: RNA processing > RNA 3'-end processing > mRNA polyadenylation > Cleavage and Polyadenylation Specificity Factor (CPSF) complex
